Trehalose biosynthesis in Achromobacter kerstersii

Class: Glycan biosynthesis. Proteins placed by automatic annotation (unreviewed entries).

Other members. Genes: glgB_1 (LMG3441_00595, A0A6S6ZD02)
